Organism: Rodentibacter mrazii. Proteins placed by automatic annotation (unreviewed entries).

Member: dTDP-4-dehydrorhamnose reductase (EC 1.1.1.133). Genes: BKK47_10400 (A0A1V3ICJ2)
  dTDP-beta-L-rhamnose + NADP(+) = dTDP-4-dehydro-beta-L-rhamnose + NADPH + H(+) [RHEA:21796]

Pathway: dTDP-L-rhamnose biosynthesis (carbohydrate biosynthesis) in Rodentibacter mrazii.
